# Viral life cycle - HIV-1 - Mycobacterium hainanense
KEGG pathway mhaf03250
Organism: Mycobacterium hainanense (Prokaryotes > Bacteria > Actinomycetota > Mycobacterium)
Projected from a reference pathway through KEGG orthologs, so not all of it need apply to this organism.
Only part of this genome's gene assignments is listed here.
Class: Genetic Information Processing > Information processing in viruses

Genes:
- ACEL92_00095: peptidylprolyl isomerase [K03767; EC 5.2.1.8]
